Organism: Chlamydomonas reinhardtii
Source: MapMan bin assignment (MapMan 3, JGI v5.5)

C3H zinc finger family (1):
CHLRE_06g254650v5

Unclassified (2):
CHLRE_05g238374v5, CHLRE_09g409650v5

JUMONJI (1):
CHLRE_05g248550v5

C2H2 zinc finger family (2):
CHLRE_03g163850v5 CHLRE_12g528400v5

MapMan bin: protein > degradation > ubiquitin > E3 > RING;RNA > regulation of transcription
Parent bin: protein > degradation > ubiquitin > E3 > RING;RNA
Child terms with annotated genes: protein > degradation > ubiquitin > E3 > RING;RNA > regulation of transcription > C3H zinc finger family (1); protein > degradation > ubiquitin > E3 > RING;RNA > regulation of transcription > unclassified (2); protein > degradation > ubiquitin > E3 > RING;RNA > regulation of transcription > JUMONJI family;RNA (1); protein > degradation > ubiquitin > E3 > RING;RNA > regulation of transcription > C2H2 zinc finger family (2)
